Organism: Thioclava indica. Proteins placed by automatic annotation (unreviewed entries).

Sub-pathway: S-adenosyl-L-methionine from L-methionine
Step 1 of 1: methionine adenosyltransferase (EC 2.5.1.6). Genes: metK (DT23_03170, A0A074JVJ1)
  L-methionine + ATP + H2O = S-adenosyl-L-methionine + phosphate + diphosphate [RHEA:21080]

Pathway: S-adenosyl-L-methionine biosynthesis (amino-acid biosynthesis) in Thioclava indica.
